MapMan bin: Cell wall organisation > pectin > modification and degradation
Species: Utricularia gibba
Database: MapMan bin assignment (PLAZA 5.0)
Identifier: 21.3.5
Parent bin: Cell wall organisation > pectin
Child terms with annotated genes: Cell wall organisation > pectin > modification and degradation > polygalacturonase activities (18); Cell wall organisation > pectin > modification and degradation > pectate lyase (21); Cell wall organisation > pectin > modification and degradation > pectin lyase (2); Cell wall organisation > pectin > modification and degradation > pectin acetylesterase (5)

Cell wall organisation > pectin > modification and degradation > polygalacturonase activities (18):
unitig_23.g29666 unitig_22.g6444 unitig_22.g6438 unitig_699.g19935 unitig_22.g6430 unitig_23.g29664 unitig_8.g3158 unitig_747.g21146 unitig_22.g6441 unitig_22.g6443 unitig_22.g6448 unitig_8.g3156 unitig_22.g6440 unitig_748.g7492 unitig_22.g6449 unitig_8.g3157 unitig_23.g29662 unitig_0.g1448

Cell wall organisation > pectin > modification and degradation > pectate lyase (21):
- unitig_0.g1409
- unitig_0.g2773
- unitig_0.g2801
- unitig_26.g9975
- unitig_32.g11903
- unitig_37.g12732
- unitig_578.g15791
- unitig_578.g16435
- unitig_578.g16761
- unitig_61.g26467
- unitig_62.g23685
- unitig_699.g19330
- unitig_748.g7343
- unitig_749.g13976
- unitig_8.g2914
- unitig_8.g4627
- unitig_85.g27275
- unitig_899.g15043
- unitig_899.g15453
- unitig_899.g15506
- unitig_899.g15532

Cell wall organisation > pectin > modification and degradation > pectin lyase (2):
unitig_747.g21601, unitig_578.g16206

Cell wall organisation > pectin > modification and degradation > pectin acetylesterase (5):
unitig_0.g2199, unitig_0.g456, unitig_62.g23501, unitig_736.g22740, unitig_8.g3611
